Tetrahydrofolate interconversion in Desulfoplanes formicivorans

Class: One-carbon metabolism. Proteins placed by automatic annotation (unreviewed entries).

Member: glycine hydroxymethyltransferase (EC 2.1.2.1). Genes: glyA (DPF_0590, A0A194AFM8)
  (6R)-5,10-methylene-5,6,7,8-tetrahydrofolate + glycine + H2O = (6S)-5,6,7,8-tetrahydrofolate + L-serine [RHEA:15481]
Member: methylenetetrahydrofolate reductase (NADH) (EC 1.5.1.54); methylenetetrahydrofolate reductase [NAD(P)H] (EC 1.5.1.20). Genes: DPF_0032 (A0A194AEZ5)
  (6S)-5-methyl-5,6,7,8-tetrahydrofolate + NAD(+) = (6R)-5,10-methylene-5,6,7,8-tetrahydrofolate + NADH + H(+) [RHEA:19821]
Member: formate--tetrahydrofolate ligase (EC 6.3.4.3). Genes: fhs (DPF_0131, A0A194AF90)
  (6S)-5,6,7,8-tetrahydrofolate + formate + ATP = (6R)-10-formyltetrahydrofolate + ADP + phosphate [RHEA:20221]
Member: methenyltetrahydrofolate cyclohydrolase (EC 3.5.4.9); methylenetetrahydrofolate dehydrogenase (NADP(+)) (EC 1.5.1.5). Genes: folD (DPF_0649, A0A194AFH6)
  (6R)-5,10-methenyltetrahydrofolate + H2O = (6R)-10-formyltetrahydrofolate + H(+) [RHEA:23700]
  (6R)-5,10-methylene-5,6,7,8-tetrahydrofolate + NADP(+) = (6R)-5,10-methenyltetrahydrofolate + NADPH [RHEA:22812]
